trans-lycopene biosynthesis II (oxygenic phototrophs and green sulfur bacteria)

Organism: Solanum tuberosum
Source: PotatoCyc table of 20230103 (computationally predicted pathway/genome database)

Identifier: PWY-6475
Pathway class: Lycopene Biosynthesis
Part of: superpathway of carotenoid biosynthesis in plants
Linked pathways: geranylgeranyl diphosphate -> geranylgeranyl diphosphate biosynthesis
Evidence in the reference record: computational

Summary (from the reference record of this pathway):
General Background all-trans-lycopene is a bright red carotenoid pigment and phytochemical found in many photosynthetic organisms. Its name is derived from the name of the tomato plant, Solanum lycopersicum, in which it is found in large amounts. all-trans-lycopene is an important intermediate in the biosynthesis of many carotenoids, which are responsible for pigmentation, photosynthesis, and photo-protection in plants, algae, and other photosynthetic organisms. About This Pathway The first committed step of carotenoid biosynthesis is that of the formation of 15-cis-phytoene from all-trans-geranyl-geranyl diphosphate. This conversion is in fact a two-step reaction catalyzed by the enzyme phytoene synthase. Bacteria and plants differ in their conversion of 15-cis-phytoene to all-trans-lycopene. This pathway describes the pathway found in plant and cyanobacteria, while the bacterial pathway is described in trans-lycopene biosynthesis I (bacteria). The first committed step of carotenoid biosynthesis is that of the formation of 15-cis-phytoene from all-trans-geranyl-geranyl diphosphate. This conversion is in fact a two-step reaction catalyzed by the enzyme phytoene synthase. In plants 15-cis-phytoene then undergoes a series of four desaturation reactions leading to the formation of all-trans-lycopene via 9,15,9'-tri-cis-ζ-carotene, 9,9'-di-cis-ζ-carotene and prolycopene. To catalyze this transofrmation, plants and cyanobacteria require two phylogenetically related desaturases and two isomerases, encoded by PDS, Z-ISO, ZDS and CRTISO. The first desaturase, phytoene desaturase (PDS), removes two hydrogens and introduces trans double bonds at 11 and 11', along with a cis bond at the 9 and 9' double bond positions, producing 9,15,9'-tri-cis-ζ-carotene which is isomerized at the 15-cis double bond to 9,9'-di-cis-ζ-carotene by ζ-carotene isomerase (Z-ISO). The downstream steps in the pathway are still under investigation. In one proposed route for all-trans-lycopene formation, the second desaturase, ζ-carotene desaturase (ZDS), removes two hydrogens and introduces cis double bonds at the 7 and 7' positions, leading to formation of conjugated cis double bonds at 7,9 and 7', 9'. Finally, the second isomerase, carotene isomerase (CRTISO), isomerizes the cis double bonds at 7,9 and 7', 9', producing all-trans-lycopene [PMID 18948076, 20335404]. The accumulation of prolycopene in tangerine tomato mutants [PMID 15557094], as well as the biochemical activities tested for CRTISO and ZDS support the existence of this branch of the pathway [PMID 18948076, 15557094]. However, in vitro enzymatic assays reveal that carotene isomerase (CRTISO) can also act directly on 7,9,9'-cis-neurosporene indicating that an isomerization of this intermediate might precede the second desaturation. If this is the case, then the following reaction from 9'-cis-neurosporene to 7',9'-cis-lycopene would be expected to be catalyzed by a ZDS enzyme. The final proposed step in this pathway has not been experimentally verified but researchers hypothesize that CRTISO would catalyze this alternate reaction that leads to the production of all-trans-lycopene [PMID 15557094]. Additional assays revealed that plants use oxidized plastoquinones as electron acceptors in the desaturation sequence. Further research will be required to determine whether different plant species use one or more of these alternative routes for producing all-trans-lycopene in vivo.

Reaction steps:
1. 2 geranylgeranyl diphosphate => prephytoene diphosphate + diphosphate (EC 2.5.1.32; 2.5.1.32-RXN)
   enzyme: 15-cis-phytoene synthase, encoded by Soltu.DM.01G001490, Soltu.DM.02G002340, Soltu.DM.02G008820, Soltu.DM.02G020840, Soltu.DM.03G002970, Soltu.DM.04G013640, Soltu.DM.12G018550
2. prephytoene diphosphate => 15-cis-phytoene + diphosphate (EC 2.5.1.32; RXNARA-8002)
   enzyme: 15-cis-phytoene synthase, encoded by Soltu.DM.01G001490, Soltu.DM.02G002340, Soltu.DM.02G008820, Soltu.DM.02G020840, Soltu.DM.03G002970, Soltu.DM.04G013640, Soltu.DM.12G018550
3. 15-cis-phytoene + a plastoquinone => 15,9'-di-cis-phytofluene + a plastoquinol (RXN-12243)
   enzyme: enzyme, encoded by Soltu.DM.03G037550
4. 15,9'-di-cis-phytofluene + a plastoquinone => 9,15,9'-tri-cis-ζ-carotene + a plastoquinol (RXN-12244)
   enzyme: enzyme, encoded by Soltu.DM.03G037550
5. 9,15,9'-tri-cis-ζ-carotene <=> 9,9'-di-cis-ζ-carotene (EC 5.2.1.12; RXN-11354; spontaneous)
   enzyme: ζ-carotene isomerase, encoded by Soltu.DM.12G002290
6. 9,9'-di-cis-ζ-carotene + an electron-transfer quinone => 7,9,9'-cis-neurosporene + an electron-transfer quinol (RXN-11356)
   enzyme: enzyme, encoded by Soltu.DM.01G037060
7. 7,9,9'-cis-neurosporene + an electron-transfer quinone => prolycopene + an electron-transfer quinol (RXN-11357)
   enzyme: enzyme, encoded by Soltu.DM.01G037060
8. prolycopene => all-trans-lycopene (EC 5.2.1.13; RXN-8042)
   enzyme: prolycopene isomerase, encoded by Soltu.DM.05G002120, Soltu.DM.10G025700

Genes (12): Soltu.DM.01G001490, Soltu.DM.02G002340, Soltu.DM.02G008820, Soltu.DM.02G020840, Soltu.DM.03G002970, Soltu.DM.04G013640, Soltu.DM.12G018550, Soltu.DM.03G037550, Soltu.DM.12G002290, Soltu.DM.01G037060, Soltu.DM.05G002120, Soltu.DM.10G025700
